4-aminobutanoate degradation in Drosophila navojoa

Class: Amino-acid degradation. Proteins placed by automatic annotation (unreviewed entries).

Member: succinate-semialdehyde dehydrogenase (NAD(+)) (EC 1.2.1.24); succinate-semialdehyde dehydrogenase [NAD(P)(+)] (EC 1.2.1.16). Genes: AWZ03_005964 (A0A484BI93)
  succinate semialdehyde + NAD(+) + H2O = succinate + NADH + 2 H(+) [RHEA:13217]
